Organism: Eurystomus gularis. Proteins placed by automatic annotation (unreviewed entries).

Sub-pathway: AMP from IMP
Step 2 of 2: adenylosuccinate lyase (EC 4.3.2.2). Genes: Adsl (EURGUL_R00680, A0A7L4D0Y9)
  N(6)-(1,2-dicarboxyethyl)-AMP = fumarate + AMP [RHEA:16853]
  (2S)-2-[5-amino-1-(5-phospho-beta-D-ribosyl)imidazole-4-carboxamido]succinate = 5-amino-1-(5-phospho-beta-D-ribosyl)imidazole-4-carboxamide + fumarate [RHEA:23920]

Pathway: AMP biosynthesis via de novo pathway (purine metabolism) in Eurystomus gularis.
